A KEGG organism pathway
Organism: Janthinobacterium tructae (Prokaryotes > Bacteria > Betaproteobacteria > Janthinobacterium)
Projected from a reference pathway through KEGG orthologs, so not all of it need apply to this organism.

## Reaction sequence 1 (genes listed for only part of it)
1) Phenylacetic acid => Phenylacetyl-CoA. ATP + Phenylacetic acid + CoA <=> AMP + Diphosphate + Phenylacetyl-CoA (R02539, EC 6.2.1.30). Catalysed by phenylacetate-CoA ligase: paaF (FJQ89_15155).
2) Phenylacetyl-CoA => 2-(1,2-Epoxy-1,2-dihydrophenyl)acetyl-CoA. Phenylacetyl-CoA + Oxygen + NADPH + H+ <=> 2-(1,2-Epoxy-1,2-dihydrophenyl)acetyl-CoA + H2O + NADP+ (R09838, EC 1.14.13.149). Catalysed by ring-1,2-phenylacetyl-CoA epoxidase subunit PaaA: paaA (FJQ89_15195); ring-1,2-phenylacetyl-CoA epoxidase subunit PaaC: paaC (FJQ89_15185); ring-1,2-phenylacetyl-CoA epoxidase subunit PaaD: paaJ (FJQ89_15180); ring-1,2-phenylacetyl-CoA epoxidase subunit PaaE: paaK (FJQ89_15175).
3) 2-(1,2-Epoxy-1,2-dihydrophenyl)acetyl-CoA <=> 2-Oxepin-2(3H)-ylideneacetyl-CoA (R09837, EC 5.3.3.18). Catalysed by 2-(1,2-epoxy-1,2-dihydrophenyl)acetyl-CoA isomerase: FJQ89_15170.
4) 2-Oxepin-2(3H)-ylideneacetyl-CoA => 3-Oxo-5,6-dehydrosuberyl-CoA semialdehyde. 2-Oxepin-2(3H)-ylideneacetyl-CoA + H2O <=> 3-Oxo-5,6-dehydrosuberyl-CoA semialdehyde (R09836, EC 3.3.2.12). Catalysed by oxepin-CoA hydrolase / 3-oxo-5,6-dehydrosuberyl-CoA semialdehyde dehydrogenase: paaZ (FJQ89_15115).
5) 3-Oxo-5,6-dehydrosuberyl-CoA semialdehyde => 3-Oxo-5,6-dehydrosuberyl-CoA. 3-Oxo-5,6-dehydrosuberyl-CoA semialdehyde + NADP+ + H2O <=> 3-Oxo-5,6-dehydrosuberyl-CoA + NADPH + H+ (R09820, EC 1.2.1.91). Catalysed by oxepin-CoA hydrolase / 3-oxo-5,6-dehydrosuberyl-CoA semialdehyde dehydrogenase: paaZ.
6) 3-Oxo-5,6-dehydrosuberyl-CoA => 5-Carboxy-2-pentenoyl-CoA. 3-Oxo-5,6-dehydrosuberyl-CoA + CoA <=> 5-Carboxy-2-pentenoyl-CoA + Acetyl-CoA (R09839, EC 2.3.1.223). Catalysed by 2-(1,2-epoxy-1,2-dihydrophenyl)acetyl-CoA isomerase: FJQ89_15170.
7) 5-Carboxy-2-pentenoyl-CoA => (3S)-3-Hydroxyadipyl-CoA. Reaction R06942. No gene is listed for this step.
8) (3S)-3-Hydroxyadipyl-CoA => 3-Oxoadipyl-CoA. (3S)-3-Hydroxyadipyl-CoA + NAD+ <=> 3-Oxoadipyl-CoA + NADH + H+ (R06941, EC 1.1.1.157). Catalysed by 3-hydroxybutyryl-CoA dehydrogenase: paaC (FJQ89_15165).
9) 3-Oxoadipyl-CoA => Succinyl-CoA. Reaction R00829. No gene is listed for this step.

## Further reactions
- trans-3-Hydroxycinnamate => trans-2,3-Dihydroxycinnamate. trans-3-Hydroxycinnamate + Oxygen + NADH + H+ <=> trans-2,3-Dihydroxycinnamate + H2O + NAD+ (R06787, EC 1.14.13.127). Catalysed by 3-(3-hydroxy-phenyl)propionate hydroxylase: FJQ89_05985.
- 3-(3-Hydroxyphenyl)propanoic acid => 3-(2,3-Dihydroxyphenyl)propanoate. 3-(3-Hydroxyphenyl)propanoic acid + Oxygen + NADH + H+ <=> 3-(2,3-Dihydroxyphenyl)propanoate + H2O + NAD+ (R06786, EC 1.14.13.127). Catalysed by 3-(3-hydroxy-phenyl)propionate hydroxylase: FJQ89_05985.
- Phenylacetyl-CoA => Phenylacetic acid. Phenylacetyl-CoA + H2O <=> Phenylacetic acid + CoA (R09840, EC 3.1.2.-). Catalysed by acyl-CoA thioesterase: paaI (FJQ89_15160).
- Phenylpyruvate <=> L-Phenylalanine. L-Phenylalanine + 2-Oxoglutarate <=> Phenylpyruvate + L-Glutamate (R00694, EC 2.6.1.57, 2.6.1.9). Catalysed by histidinol-phosphate aminotransferase: FJQ89_17650, FJQ89_24635, FJQ89_27125; aromatic-amino-acid transaminase: FJQ89_10935.
- D-Phenylalanine => Phenylpyruvate. D-Phenylalanine + H2O + Quinone <=> Phenylpyruvate + Ammonia + Hydroquinone (R01374, EC 1.4.5.1). Catalysed by D-amino-acid dehydrogenase: FJQ89_09225, FJQ89_18040, FJQ89_24500, FJQ89_27145.
- Phenylpyruvate => 2-Hydroxyphenylacetate. Phenylpyruvate + Oxygen <=> 2-Hydroxyphenylacetate + CO2 (R01372, EC 1.13.11.27). Catalysed by 4-hydroxyphenylpyruvate dioxygenase: hppD (FJQ89_19865).
- 2-Phenylacetamide => Phenylacetic acid. 2-Phenylacetamide + H2O <=> Phenylacetic acid + Ammonia (R02540, EC 3.5.1.4). Catalysed by amidase: FJQ89_04540, FJQ89_27675.
- L-Phenylalanine => Phenethylamine. L-Phenylalanine <=> Phenethylamine + CO2 (R00699, EC 4.1.1.28). Catalysed by aromatic-L-amino-acid/L-tryptophan decarboxylase: ubiquinol.

## Other genes on the map
- FJQ89_14035: cytochrome
- FJQ89_15190: 1,2-phenylacetyl-CoA epoxidase subunit

The pathway described above: Phenylalanine metabolism - Janthinobacterium tructae
KEGG pathway jas00360
Class: Metabolism > Amino acid metabolism
